# Nutrient uptake > nitrogen assimilation > aspartate aminotransferase

Organism: Selaginella moellendorffii
Source: MapMan bin assignment (PLAZA 5.0)

Genes assigned to this bin (3):
- SMO364G0678
- SMO352G0073
- SMO147G0162

Identifier: 25.1.6
Parent bin: Nutrient uptake > nitrogen assimilation
